Murein Biosynthesis in Rhodoferax saidenbachensis DSM 22694
Subsystem of EMBL GEMs Rhodoferax saidenbachensis DSM 22694, a genome-scale metabolic model of Rhodoferax saidenbachensis DSM 22694. It holds 12 reactions and 9 genes.
The model file names no subsystems; reactions are grouped by the subsystem or pathway that their identifiers have in BiGG, VMH, KEGG or MetaCyc, so a group may be only a fragment of its pathway.

reaction | equation | compartment | EC | gene rule | PMID
MDDCP5pp: Murein D,D-carboxypeptidase (murein5p3p) (periplasm) | H2O + Two linked disacharide pentapeptide and tripeptide murein units (uncrosslinked, middle of chain) → D-Alanine + Two linked disacharide tetrapeptide and tripeptide murein units (uncrosslinked, middle of chain) | periplasm | 3.4.16.4 | WP_029706651.1 or WP_029709416.1 | -
MPTG: Murein polymerizing transglycosylase | 2 Undecaprenyl-diphospho-N-acetylmuramoyl-(N-acetylglucosamine)-L-ala-D-glu-meso-2,6-diaminopimeloyl-D-ala-D-ala [cytosol] → 2 H+ [cytosol] + 2 Undecaprenyl diphosphate [cytosol] + Two linked disacharide pentapeptide murein units (uncrosslinked, middle of chain) [periplasm] | several | - | WP_029707811.1 or WP_029709440.1 or WP_051391732.1 or WP_081708614.1 or WP_083664567.1 or (WP_029707211.1 and WP_081708614.1) or (WP_029707211.1 and WP_083664567.1) | -
MCTP1App: Murein crosslinking transpeptidase 1A:(A2pm->D-ala) (periplasm) | Two linked disacharide pentapeptide murein units (uncrosslinked, middle of chain) → D-Alanine + Two disacharide linked murein units, pentapeptide crosslinked tetrapeptide (A2pm->D-ala) (middle of chain) | periplasm | - | WP_029707811.1 or WP_029709394.1 or WP_081708614.1 | -
MDDCP1pp: Murein D,D-carboxypeptidase (murein5px4p) (periplasm) | H2O + Two disacharide linked murein units, pentapeptide crosslinked tetrapeptide (A2pm->D-ala) (middle of chain) → D-Alanine + Two disacharide linked murein units, tetrapeptide corsslinked tetrapeptide (A2pm->D-ala) (middle of chain) | periplasm | 3.4.16.4 | WP_029706651.1 or WP_029709416.1 | -
MLDCP1App: Murein L,D-carboxypeptidase (murein5px4p) (periplasm) | H2O + Two disacharide linked murein units, pentapeptide crosslinked tetrapeptide (A2pm->D-ala) (middle of chain) → D-Alanyl-D-alanine + Two disacharide linked murein units, tripeptide crosslinked tetrapeptide (A2pm->D-ala) (middle of chain) | periplasm | 3.4.17.13 | - | -
MCTP1Bpp: Murein crosslinking transpeptidase 1B:(A2pm->A2pm) (periplasm) | Two linked disacharide pentapeptide murein units (uncrosslinked, middle of chain) → D-Alanyl-D-alanine + Two disacharide linked murein units, pentapeptide corsslinked tripeptide (A2pm->A2pm) (middle of chain) | periplasm | - | WP_081708614.1 | -
MLDCP3App: Murein L,D-carboxypeptidase (murein5px3p) (periplasm) | H2O + Two disacharide linked murein units, pentapeptide corsslinked tripeptide (A2pm->A2pm) (middle of chain) → D-Alanyl-D-alanine + Two disacharide linked murein units, tripeptide crosslinked tripeptide (A2pm->A2pm) (middle of chain) | periplasm | 3.4.17.13 | - | -
MDDCP3pp: Murein D,D-carboxypeptidase (murein5p5p) (periplasm) | H2O + Two linked disacharide pentapeptide murein units (uncrosslinked, middle of chain) → D-Alanine + Two linked disacharide pentapeptide and tetrapeptide murein units (uncrosslinked, middle of chain) | periplasm | 3.4.16.4 | WP_029706651.1 or WP_029709416.1 | -
MDDCP4pp: Murein D,D-carboxypeptidase (murein5p4p) (periplasm) | H2O + Two linked disacharide pentapeptide and tetrapeptide murein units (uncrosslinked, middle of chain) → D-Alanine + Two linked disacharide tetrapeptide murein units (uncrosslinked, middle of chain) | periplasm | 3.4.16.4 | WP_029706651.1 or WP_029709416.1 | -
MPTG2: Murein polymerizing transglycosylase 2 (three linked units) | Undecaprenyl-diphospho-N-acetylmuramoyl-(N-acetylglucosamine)-L-ala-D-glu-meso-2,6-diaminopimeloyl-D-ala-D-ala [cytosol] + Two linked disacharide pentapeptide murein units (uncrosslinked, middle of chain) [periplasm] → H+ [cytosol] + Undecaprenyl diphosphate [cytosol] + Three linked disacharide pentapeptide murein units (uncrosslinked, middle of chain) [periplasm] | several | - | WP_029709440.1 or WP_081708614.1 or WP_083664567.1 or (WP_029707211.1 and WP_081708614.1) or (WP_029707211.1 and WP_083664567.1) | -
MCTP2App: Murein crosslinking transpeptidase 1A:(A2pm->D-ala) (periplasm) | Three linked disacharide pentapeptide murein units (uncrosslinked, middle of chain) → 2 D-Alanine + Three disacharide linked murein units (pentapeptide crosslinked tetrapeptide (A2pm->D-ala) tetrapeptide corsslinked tetrapeptide (A2pm->D-ala)) (middle of chain) | periplasm | - | WP_029707811.1 or WP_029709394.1 or WP_081708614.1 | -
MDDCP2pp: Murein D,D-carboxypeptidase (murein5px4px4p) (periplasm) | H2O + Three disacharide linked murein units (pentapeptide crosslinked tetrapeptide (A2pm->D-ala) tetrapeptide corsslinked tetrapeptide (A2pm->D-ala)) (middle of chain) → D-Alanine + Three disacharide linked murein units (tetrapeptide crosslinked tetrapeptide (A2pm->D-ala) & tetrapeptide corsslinked tetrapeptide (A2pm->D-ala)) (middle of chain) | periplasm | 3.4.16.4 | WP_029706651.1 or WP_029709416.1 | -

Genes: WP_029707811.1, WP_029709394.1, WP_081708614.1, WP_029706651.1, WP_029709416.1, WP_029709440.1, WP_051391732.1, WP_083664567.1, WP_029707211.1